Regulon: BES1 targets
Species: Arabidopsis thaliana
Database: PlantRegMap
Transcription factor gene: AT1G19350
Family: BES1
Product: Brassinosteroid signaling positive regulator (BZR1) family protein
Method: promoter motif matches that lie in conserved elements or pass the FunTFBS conservation filter

Targets with a functional binding site (FunTFBS) (350):
GAE3, AT3G54804, WRKY7, AT1G27700, AT5G07810, CCA1, AT3G17530, TOM5, AT3G03626, PSRP4, IRX9-L, AT4G36960, AT3G04470, AT5G40800, AT5G11620, SNRK2.7, AT3G48810, AT3G10250, AT3G22275, AT1G56165, AT5G64170, AT3G56370, AT1G21975, ABCD1, XTH7,
SPDS1, AT1G64142, AT5G57785, BZIP60, AT3G08570, AT3G15640, AT5G51812, AT4G33540, SEC, AT4G16650, AT1G69460, VSR1, AT4G16490, ATMAK3, HMGB4, CLPB3, RKD5, AT5G52990, AT1G15290, AT3G26910, GLX1, AT1G76570, AT3G43110, AT5G26850, APC3,
AT5G49435, AT1G51400, FMO GS-OX3, AT3G59670, AT2G30150, AT5G59900, FEI2, RD20, TMAC2, MTACP-1, RAB6A, TT5, AT2G18340, AT1G54850, AT4G28290, BAM2, MIR858a, EPC1, MTP11, CAMBP25, AT2G38740, GSTL3, GSTU9, AIR12, PIRL9,
AT3G26750, AT4G31070, AT2G45720, AT1G52220, AT3G12320, AT5G52980, PSAH2, SDF2, MAPKKK19, AT4G02360, AT1G75490, BUG22, CAC3, UGT73B4, AT2G35820, AT3G15940, AT1G67785, PSAE-1, UVI4, AT1G24330, AT2G24420, AT3G48800, SP1L4, CDPK6, GBSS1,
AT2G03040, OPT3, FEI1, PID, AT3G10260, AT5G16060, AT5G07315, AT2G37650, LACS8, AT3G59780, GolS2, AT3G59490, AT2G21300, NUDX14, AT2G20250, AT1G48100, AT5G55860, CBL1, cPT1, HTB4, BAT5, AT4G33467, AT2G38660, AT1G72030, SIP2,
KUP5, TRFL5, AT5G03285, AT2G47350, AT4G25260, AT3G50751, AT3G48510, EXO70H4, ZAT, AT4G33890, AT1G69470, AT5G52420, AT5G64180, AT4G16970, WRKY51, AT3G45230, AT3G08840, YSL6, AT3G27250, AT2G43140, AT5G57610, AT4G33980, NF-YB3, AT4G25580, ST2A,
AT5G24980, AT2G36030, AT1G07470, AAE13, MYB12, AT3G55780, AT1G18460, NOXY2, AT2G45910, NET3C, AT5G49100, AT4G38060, AT1G48830, NFU1, AT3G08630, AT1G33350, TTG2, RTFL17, NF-YC2, PHYB, SAC9, GEX2, PK1, AT1G53163, NOL,
CO, AT1G74450, AT1G12250, AT4G16660, AMSH2, WRKY12, AT2G31130, SAG20, ATAF2, AT2G45685, AT5G55950, AT5G24970, TBP2, AT5G64430, S6K2, AT1G24580, RAD23A, AT2G14800, AT5G20190, APTX, AT3G57880, AT1G31410, PMSR4, AT2G01422, JAZ7,
AT1G27330, AT2G38820, AT1G67300, AT5G39570, WIP1, UBC16, AT5G49152, AT3G27809, MGP2, AT2G37480, AT5G21960, AT3G26000, UBQ10, AT1G73860, AT5G03140, AT5G56960, AT5G08050, AT5G61530, AT2G46787, LGT8, TLL1, CBF4, NF-YA1, CHR4, AT1G64140,
AT3G17520, AT1G12630, AT2G16245, NDB3, PSAE-2, AT4G03200, PIN4, OLEO1, AtLEA4-1, ABCF2, AT1G33360, AT2G47780, AT1G27670, SEP1, AT1G72250, AT1G72210, NTMC2T6.2, AT1G74448, AT3G15250, AT1G72020, AT3G50380, AT5G49120, ARP8, PRR7, AT5G43770,
MSRB1, AT4G31080, AT3G53380, AT4G11985, VRN5, SK21, PEI1, BAM5, AT2G36895, HVA22B, GAUT7, TIC, GTL1, AUR2, BBX27, AT2G37478, AT1G53890, AT5G47920, AT1G24320, AT2G05185, AT1G10590, AT2G38025, EMB1303, AT1G79630, AT5G04460,
AT4G37480, SAMTL, AT1G78995, PSB29, AT1G77800, MAPKKK16, AT5G04885, AT2G42560, CKB2, NCED3, AT1G11970, RNEE/G, AT1G53560, AT5G42740, AT3G07250, AT5G16800, FdC2, AT1G33612, DGK1, AT1G22600, AT1G54200, AT4G40011, AT4G26910, UGT85A2, AT1G54500,
AT5G48655, DAN1, AT2G38905, AT1G80120, AT5G60930, GH9B1, AT1G74840, ROPGEF1, PDC2, RHL2, ACYB-2, BEH2, AT2G46640, AT1G52710, AT3G53830, ESE1, AT5G15845, OTLD1, AT4G16190, AT1G78560, AT4G36700, AT2G25890, AT2G35680, TIFY7, AT2G21130,
AT1G54840, CYTC-2, AT3G59500, AT3G06760, AT1G67792, AT5G54970, SAC8, MTM1, DHAR3, RPL23AA, PRR9, AT5G67140, AT4G39130, AT2G28490, AT1G49610, CALS5, XBAT33, AT1G19490, AT3G15251, MRLK, AT5G26848, AT1G21790, GRF5, AT5G60940, AT1G48840

Targets with a motif in a conserved element (613):
AT3G09620, AT5G55135, AT5G27970, CGLD27, AT1G05340, AT5G58930, GEA6, XT2, SK13, HVA22K, PSBTN, AT1G47970, PUM5, AT1G53870, AT2G36632, AT1G63370, FDH, AT1G48120, FBW2, ANNAT1, GRF3, AT1G09870, KDTA, AT5G17040, AT4G16146,
AT4G33080, AT4G17560, MFP1, CH1, RTFL15, AT3G09000, DWF5, AT1G15740, PEX22, AT3G56580, PSB28, AT2G37800, AT1G75460, BSK7, LHCA4, AT5G44310, AT3G16010, FLA10, COL5, AT1G62863, AT2G29070, AT2G22530, AT1G63380, IPK2a, RBCS3B,
YSL5, AT3G60897, AT1G11960, AT2G37240, AT1G65690, AT3G07185, AT1G71080, NAC014, LPPgamma, AT1G13820, DIP2, SIP3, AT1G16220, bZIP5, AT1G63720, AT1G14345, AT3G50860, AT4G26770, AT5G60000, AT1G79300, AT2G34450, AT4G29930, AT1G67856, DGR2, AT1G20110,
HRB1, GolS3, AT3G50640, NUA, AT5G43830, ERF15, AT3G49510, PP2-A15, PIL6, NF-YB2, STZ, AT1G72100, XERO1, M10, AT1G80530, AT5G29560, AT3G46450, PER1, AT1G71350, AT2G42920, FBH3, MUR3, EDA12, ABCC14, SMO2-2,
SBE2.1, AT3G12390, GB1, ALDH3I1, MIPS1, AT2G38610, WIN1, AT1G67700, BIM2, AT1G20180, AT3G54500, LETM1, AT1G22860, AT5G02430, AT5G61345, ERD9, AT2G46000, POD1, AT3G07180, AT1G76220, AT5G50360, AT2G39270, ENOC, AT2G46550, AT3G60730,
SCL8, AT3G05260, AT1G27990, PUB26, AT3G09670, AT1G26690, TET4, AT2G33510, ZF14, BT1, MIPS2, AT3G60340, AT4G35589, PI4K GAMMA 4, AT3G56330, SLD1, AT5G06980, NF-YB8, AT4G25670, AT5G26200, AT1G32410, AT5G14011, AT5G13240, LHCA2, AT3G15290,
MIR164c, AT2G29020, AT4G14900, AT4G13590, TOPP3, PLS, AT3G20720, GBF1, IP5PII, MDAR1, AT3G15280, AT5G67220, AK-HSDH II, AT2G18090, AT4G30780, AT2G36571, AT1G03050, AT5G05480, SS3, AT4G14270, AT1G20100, FLC, Hrd1B, MYB77, ANTR2,
AT5G64710, AT5G08110, FHL, EB1B, AT1G74929, CAC1, CLS, WRKY35, KNAT4, AT2G02410, AT4G16500, AT5G66800, PSBO1, NACA3, TBL2, AT1G24530, AT3G17250, NAC019, AT4G11730, AT1G08170, UP6, SKP2B, AT5G44283, I-2, AT3G60910,
ORA47, NAC032, MCM8, MIR168b, AT5G50361, AT5G52815, HSD6, AT3G13130, SKP2A, TFIIIA, AT1G18900, AT1G29310, RHC1A, AT3G54130, BUB3.1, CRD1, PSY1, ZKT, HSC70-1, UVI4-LIKE, ARPC3, RAP2.10, AT1G33610, AT1G68440, Fes1B,
IRX14-L, CYCT1;2, SIZ1, AGD6, AT1G77090, AT4G16155, TPPJ, GT72B1, ALG3, AFP2, CHY1, AT2G17350, VPS35A, AT5G16120, AT3G46540, OHP2, AT3G55240, ATAF1, SS1, MC7, FBP, AT1G25240, AT5G25240, AT1G22850, MAP65-2,
AT3G62110, AT5G17190, TOZ, UPL4, COR413-PM1, AT3G53775, HAC12, AT5G47180, AT3G48830, COL2, HSFA1E, RBL, KIN2, ICK1, AT1G77260, AT4G01575, BETA-OHASE 2, VHA-E3, AT5G61820, BGAL16, AT1G19660, RDR6, CRL, AT3G19035, BTS,
AT2G34620, HVA22D, LHCA1, AT5G13100, AT2G31010, AT5G52820, AT5G11090, AT1G27461, VPS41, AT2G42750, AT2G32415, IAA30, AT4G17420, AT3G53040, AT3G52220, p24delta5, AT3G13740, AT1G21770, ABCG25, AT3G11415, AT1G62620, dNK, AT4G15470, RGP1, AT4G19550,
AT5G15265, CPL2, LIF2, AT3G11150, BAG7, AGP2, TAS3b, IAA14, AT4G21926, ATH13, ERF4, PIF4, AT1G29060, TUB7, SCPL49, SPD1, AT1G55220, SPS3F, AT5G59080, CRY3, PDIL1-3, AT5G48675, AT3G48070, AT1G07590, AT4G35140,
TUA4, AT1G15320, AHG1, AT3G13980, ABI5, AT1G19210, PDX1.2, A/N-InvB, AT2G34460, AT1G79290, AT5G26680, AT1G04560, ABCF1, AT4G01880, CSLG1, AT2G35738, MIR168a, AT3G12012, TRM10, AAPT1, AT1G55265, AT5G25100, CBL9, ftsh4, AT2G38000,
AT2G39260, ATTPPA, TBL22, AT1G19140, SD3, MT1A, LBD15, AT3G58640, GATA1, AT5G57790, AT3G02390, AT3G49820, AT4G34035, LCD1, AT3G03550, AT2G44660, NDF5, NAD-ME2, AT5G13400, AT4G02120, EMB3101, UGT78D3, SOS5, AT4G37895, AT5G18180,
RPE, DEK1, AT1G02700, AT1G02816, RD26, AT1G70480, ARF16, WRKY2, PAA1, AT2G22241, AT4G25672, PSAH-1, ftsh10, AT1G02670, AT4G32440, APT5, CYP707A3, AT4G16380, AT3G51470, ATCG00450, AT4G18230, SKIP2, RVE1, AT3G54940, SYP23,
AT1G33170, Lhca6, AT2G17360, AT2G36630, TIM9, AT4G31310, AT5G18220, AT1G57600, AT2G35733, AT5G54148, AT4G12680, AT1G55140, AT1G79100, YUC8, CESA10, ATCG00460, ATOEP16-2, AT4G32760, AT4G18810, AT1G07500, AT1G19310, ADK, PUB29, AAE17, AT2G03290,
AT1G12570, NUDX19, AT1G77660, SRF4, SLK1, SAUR36, AT3G62260, CYP83A1, BMY3, YLMG2, AT3G11930, AT1G02660, AT1G18940, AAE7, AT3G08762, AT3G48030, RLP29, AT1G80865, PSB27, AT3G60410, AT1G03520, RHA2B, AT1G14010, AT5G40250, PIL2,
RHL41, AT4G00840, GBF2, AT3G08640, PP2CG1, AT5G37350, AT3G15534, AT5G63640, AT1G67310, AT4G05071, PYL2, PRF5, AT4G39404, AT3G48820, AT2G27560, LOG6, EDA9, NF-YC10, AT1G34630, AT5G65920, MAN7, AT1G76240, SPT, AT5G19120, CAP1,
AT3G62120, AT3G49810, AT5G11420, NAP1;4, CSLA03, AT4G35850, IAA20, PTF1, AT4G23103, G2484-1, ARP5, AT4G12130, AT5G05965, AT3G60690, AT5G48610, LGT9, AT4G23490, ABCG1, AT5G65300, AT4G21020, NAS1, MKK5, FED A, AT4G32920, TPPE,
TBL11, AT1G01500, PA200, AT5G65840, AT1G77420, BEE1, AT5G06043, AT1G64470, AT1G23070, SMO2-1, AT3G12860, AT1G48953, AT1G07480, IMPA-9, CRF3, BEH4, AT2G27570, AT1G33600, TSPO, ICME-LIKE2, AT3G02480, AT4G10940, AT5G14500, AT1G69480, FC2,
AT1G07985, PFA-DSP3, FD1, AOX1A, TPPH, AT1G71090, G3Pp4, INT1, PHR1, ACT12, AT5G01320, TZP, GIF3, AT5G61830, AT1G64618, AT4G00810, AT3G06868, AT5G65850, AT3G52230, OEP6, RKP, SIG4, AT4G05070, ROC5, AT1G77270,
AT1G50440, PUP16, AT3G61690, AT1G21680, AT1G71710, NF-YA9, ERF8, HIPP27, PNC2, NCED5, AT3G58060, AT5G05220, WNK6, AT5G13845, AT1G33590, AT3G12010, SEP1, NAC102, IAA7, AK-HSDH I, AT2G18540, AT3G12385, LOG4, SHD, EDL3,
AT4G23050, AT5G37340, RH20, AT5G57310, AT3G48660, AT4G01883, PAA2, AT2G18240, SS4, AT3G18950, ABCG16, AT1G55365, AT1G16740, AtS40-3, SDH2-3, AT1G15330, AT1G79090, AT3G21215, AT5G43260, AT4G17720, AT4G32620, AT2G40120, CYP707A1, LpxA, AT2G07360,
AT2G37320, AT3G56010, DFR, ITPK1, AT5G50100, WIP2, AT4G39838, AT4G37850, ABCC15, HSFA2, UBC18, RING1A, AT5G15570
